Organism: Mus caroli. Proteins placed by automatic annotation (unreviewed entries).

Member: 4-hydroxybenzoate polyprenyltransferase (EC 2.5.1.39). Genes: Ubiad1 (A0A6P5PHZ8)
  menadiol + (2E,6E,10E)-geranylgeranyl diphosphate = menaquinol-4 + diphosphate [RHEA:74083]
  all-trans-decaprenyl diphosphate + 4-hydroxybenzoate = 4-hydroxy-3-(all-trans-decaprenyl)benzoate + diphosphate [RHEA:44564]

Pathway: menaquinone biosynthesis (quinol/quinone metabolism) in Mus caroli.
